Pathway: RNA polymerase - Pseudolabrys taiwanensis
KEGG pathway ptaw03020
Organism: Pseudolabrys taiwanensis (Prokaryotes > Bacteria > Alphaproteobacteria > Pseudolabrys)
Genes are placed on KEGG's reference pathway by orthology. The organism may not use every step.
Class: Genetic Information Processing > Transcription

## Genes
  rpoB (DW352_02915): (GenBank) DNA-directed RNA polymerase subunit beta [K03043; EC 2.7.7.6]
  rpoC (DW352_02920): (GenBank) DNA-directed RNA polymerase subunit beta' [K03046; EC 2.7.7.6]
  DW352_03075: DNA-directed RNA polymerase subunit alpha [K03040; EC 2.7.7.6]
  DW352_06920: DNA-directed RNA polymerase subunit omega [K03060; EC 2.7.7.6]
